LPS lipid A biosynthesis in Paenibacillus bovis

Class: Bacterial outer membrane biogenesis. Proteins placed by automatic annotation (unreviewed entries).

Member: glucosamine-1-phosphate N-acetyltransferase (EC 2.3.1.157); UDP-N-acetylglucosamine diphosphorylase (EC 2.7.7.23). Genes: glmU (AR543_03035, A0A172ZBU5)
  alpha-D-glucosamine 1-phosphate + acetyl-CoA = N-acetyl-alpha-D-glucosamine 1-phosphate + CoA + H(+) [RHEA:13725]
  N-acetyl-alpha-D-glucosamine 1-phosphate + UTP + H(+) = UDP-N-acetyl-alpha-D-glucosamine + diphosphate [RHEA:13509]
